Organism: Anaerobacillus arseniciselenatis. Proteins placed by automatic annotation (unreviewed entries).

Sub-pathway: D-alanine from L-alanine
Step 1 of 1: alanine racemase (EC 5.1.1.1). Genes: BKP35_17585 (A0A1S2L8D4), BKP35_05935 (A0A1S2LQB7)
  L-alanine = D-alanine [RHEA:20249]

Pathway: D-alanine biosynthesis (amino-acid biosynthesis) in Anaerobacillus arseniciselenatis.
